Pyridoxine 5'-phosphate biosynthesis in Actinomycetospora corticicola

Class: Cofactor biosynthesis. Proteins placed by automatic annotation (unreviewed entries).

Sub-pathway: pyridoxine 5'-phosphate from D-erythrose 4-phosphate
Step 3 of 5: phosphoserine transaminase (EC 2.6.1.52). Genes: serC (BJ983_003367, A0A7Y9DXK9)
  4-(phosphooxy)-L-threonine + 2-oxoglutarate = (R)-3-hydroxy-2-oxo-4-phosphooxybutanoate + L-glutamate [RHEA:16573]
  O-phospho-L-serine + 2-oxoglutarate = 3-phosphooxypyruvate + L-glutamate [RHEA:14329]
